S-methyl-5'-thioadenosine degradation I

Organism: Brachypodium distachyon
Source: BrachypodiumCyc table of 20230103 (computationally predicted pathway/genome database)

Reactions in order:
1. S-methyl-5'-thioadenosine + H2O => 5-(methylsulfanyl)-D-ribose + adenine (EC 3.2.2.9, 3.2.2.16; METHYLTHIOADENOSINE-NUCLEOSIDASE-RXN)
   enzyme: 5'-methylthioadenosine nucleosidase, encoded by Bradi1g51705, Bradi1g51710, Bradi1g51720, Bradi2g07760
2. ATP + 5-(methylsulfanyl)-D-ribose => H+ + ADP + S-methyl-5-thio-α-D-ribose 1-phosphate (EC 2.7.1.100; 5-METHYLTHIORIBOSE-KINASE-RXN)
   enzyme: MTR kinase, encoded by Bradi1g75533, Bradi5g25610

Genes (6): Bradi1g51705, Bradi1g51710, Bradi1g51720, Bradi2g07760, Bradi1g75533, Bradi5g25610

Identifier: PWY-6754
Pathway class: S-methyl-5'-thioadenosine Degradation
Part of: L-methionine salvage cycle I (bacteria and plants); L-methionine salvage cycle II (plants)
Linked pathways: S-methyl-5'-thioadenosine -> spermine biosynthesis -> spermidine biosynthesis I
Evidence in the reference record: experimental
References: PMID 15557090

Summary (from the reference record of this pathway):
General Background S-methyl-5'-thioadenosine (MTA) is a side product in the biosynthesis of several important compounds. An important case is polyamine synthesis, where L-methionine is consumed through the utilization of S-adenosyl-L-methionine (SAM) in a reaction that releases MTA (see the pathway superpathway of polyamine biosynthesis II). MTA is a strong inhibitor of polyamine biosynthesis and transmethylation reactions, and its concentration needs to be tightly regulated. Another example is found in the pathogen Pseudomonas aeruginosa, where MTA is a by product in the synthesis of the autoinducer compounds PAI-1 and PAI-2 (see autoinducer AI-1 biosynthesis). To ensure that the pathways that produce MTA as a byproduct are not blocked, the organism must remove this compound. The most common way of achieving it is through the methionine salvage pathway, in which MTA is recycled through a series of reactions back to AMP and L-methionine. While the methionine salvage pathway is widely conserved, its initial steps, converting MTA to S-methyl-5-thio-α-D-ribose 1-phosphate, differ among microorganisms and plants (such as the bacteria Klebsiella pneumoniae [PMID 8694776] and Bacillus subtilis [PMID 12022921]), protozoans (such as Giardia intestinalis and Plasmodium falciparum [PMID 2854458]) and mammalian cells. The different routes employed by these organisms are described in the different pathways under S-methyl-5'-thioadenosine Degradation. About This Pathway This pathway is found mostly in bacteria and plants. In it MTA is degraded to S-methyl-5-thio-α-D-ribose 1-phosphate (MTRP) in two steps; MTA is initially cleaved to adenine and S-methyl-5-thio-D-ribose (MTR) by 5'-methylthioadenosine nucleosidase, followed by phosphorylation of MTR to MTRP by 5'-methylthioribose kinase.
